ethylmalonyl-CoA pathway in Aureococcus anophagefferens
Subsystem of phaeogem Aureococcus anophagefferens, a genome-scale metabolic model of Aureococcus anophagefferens. It holds 3 reactions and 8 genes.

reaction | equation | compartment | EC | gene rule | PMID
Acetyl-CoA:acetyl-CoA C-acetyltransferase | 2 acetyl-CoA ⇌ acetoacetyl-CoA + CoA | cytosol | - | (EGB08693) or (EGB12550) or (EGB10089) or (EGB08252) or (EGB06160) or (EGB09779) | -
(2S)-ethylmalonyl-CoA epimerase | (2S)-ethylmalonyl-CoA → (2R)-ethylmalonyl-CoA | cytosol | - | EGB11281 | -
RXN-8960 | (2R,3S)-β-methylmalyl-CoA ⇌ 2-methylfumaryl-CoA + H2O | cytosol | - | EGB09229 | -

Genes: EGB08693, EGB12550, EGB10089, EGB08252, EGB06160, EGB09779, EGB11281, EGB09229